Protein modification > cysteine disulfide formation > apoplast
Eucalyptus grandis, MapMan bin assignment (PLAZA 5.0)

Identifier: 18.12.4
Parent bin: Protein modification > cysteine disulfide formation
Child terms with annotated genes: Protein modification > cysteine disulfide formation > apoplast > atypical quiescin sulfhydryl oxidase (QSOX) (2)

Protein modification > cysteine disulfide formation > apoplast > atypical quiescin sulfhydryl oxidase (QSOX) (2):
- LOC104433186 (sulfhydryl oxidase 2)
- LOC104433182 (sulfhydryl oxidase 2)
